Menaquinone biosynthesis in Prevotella dentalis DSM 3688

Class: Quinol/quinone metabolism. Proteins placed by automatic annotation (unreviewed entries).

Sub-pathway: menaquinol from 1,4-dihydroxy-2-naphthoate
Step 1 of 2: 1,4-dihydroxy-2-naphthoate polyprenyltransferase (EC 2.5.1.74). Genes: menA (Prede_0772, F9D197)
  an all-trans-polyprenyl diphosphate + 1,4-dihydroxy-2-naphthoate + H(+) = a 2-demethylmenaquinol + CO2 + diphosphate [RHEA:26478]

Not placed at a step:
Member: 2-succinyl-5-enolpyruvyl-6-hydroxy-3-cyclohexene-1-carboxylic-acid synthase (EC 2.2.1.9). Genes: menD (Prede_1588, F9D4I7)
  isochorismate + 2-oxoglutarate + H(+) = 5-enolpyruvoyl-6-hydroxy-2-succinyl-cyclohex-3-ene-1-carboxylate + CO2 [RHEA:25593]
Member: 1,4-dihydroxy-2-naphthoyl-CoA synthase (EC 4.1.3.36). Genes: menB (Prede_1589, F9D4I8)
  2-succinylbenzoyl-CoA + H(+) = 1,4-dihydroxy-2-naphthoyl-CoA + H2O [RHEA:26562]
